Clusters of the STRING functional association network
Organism: Oryza sativa Japonica Group

Mixed, incl. Magnesium transporter MRS2-like, and LETM1/MDM38-like: A0A0P0V1G0, A0A0P0V3K9, A0A0P0XGE9, A0A0P0XR47, A0A0P0Y7Q1, B7EEM6_ORYSJ, Q0DJC1_ORYSJ, Q0J4Y4_ORYSJ, MRS2-C, Q10MS8_ORYSJ, MRS2-H, Q5Z5X5_ORYSJ, Q5ZA53_ORYSJ, MRS2-B, Q6ESH9_ORYSJ, Q6K1Y0_ORYSJ, Q7XUK2_ORYSJ, MRS2-F, MRS2-A
LETM1/MDM38-like, and Magnesium transporter MRS2-like: A0A0P0XGE9, A0A0P0XR47, Q0DJC1_ORYSJ, Q0J4Y4_ORYSJ, MRS2-C, MRS2-H, Q5Z5X5_ORYSJ, Q6K1Y0_ORYSJ, Q7XUK2_ORYSJ, MRS2-F, MRS2-A
LETM1/MDM38-like, and TLC domain-containing protein At5g14285-like: A0A0P0XGE9, Q0DJC1_ORYSJ, Q0J4Y4_ORYSJ, Q5Z5X5_ORYSJ, Q6K1Y0_ORYSJ, Q7XUK2_ORYSJ
Magnesium transporter MRS2-like: A0A0P0XR47, MRS2-C, MRS2-H, MRS2-F, MRS2-A
NAD transmembrane transport, and Cellular manganese ion homeostasis: A0A0P0V1G0, A0A0P0V3K9, A0A0P0Y7Q1, Q10MS8_ORYSJ, Q6ESH9_ORYSJ
Mixed, incl. S-adenosyl-L-methionine transport, and CidB/LrgB family: A0A0P0V8T8, A0A0P0VCX8, Q0INT5_ORYSJ, Q10F23_ORYSJ, Q2QVJ5_ORYSJ, Q6L4L8_ORYSJ, Q6YVE7_ORYSJ, Q7XBT7_ORYSJ, Q7XSS0_ORYSJ, MRS2-E
Mixed, incl. CidB/LrgB family, and Magnesium transporter MRS2-like: Q0INT5_ORYSJ, Q10F23_ORYSJ, Q2QVJ5_ORYSJ, Q7XBT7_ORYSJ, MRS2-E
Mixed, incl. Actin filament depolymerization, and Actin, conserved site: A0A0N7KIC6, A0A0P0UZ97, A0A0P0W9M6, A0A0P0Y904, ACT2, B9GCF2_ORYSJ, Q0D701_ORYSJ, ADF7, Q0DRD1_ORYSJ, Q0IPW3_ORYSJ, ACT3, Q10DR8_ORYSJ, Q10MR3_ORYSJ, ADF5, ADF10, Q5QMW7_ORYSJ, OsJ_019338, Act, ADF1, Q6ZAC2_ORYSJ, Q6ZGW3_ORYSJ, Q75HX0_ORYSJ, Q75M66_ORYSJ, ADF6, ADF3, Q8SA01_ORYSJ, P0044F08.16, ADF2
Mixed, incl. Beta-glucuronidase activity, and (1->3)-beta-D-glucan binding: A0A0P0WA73, Q10Q31_ORYSJ, Q2QN56_ORYSJ, Q2QRT3_ORYSJ, Q5JLC5_ORYSJ, Q5JN21_ORYSJ, Q5NBF0_ORYSJ, Q5SNA6_ORYSJ, Q69II6_ORYSJ, Q6ETK1_ORYSJ, Q6L527_ORYSJ, Q6ZIB7_ORYSJ, Q6ZJE2_ORYSJ
Beta-glucuronidase activity: Q10Q31_ORYSJ, Q2QN56_ORYSJ, Q5SNA6_ORYSJ, Q69II6_ORYSJ, Q6ZJE2_ORYSJ
Mixed, incl. Actin filament depolymerization, and Negative regulation of actin filament polymerization: A0A0P0UZ97, A0A0P0W9M6, A0A0P0Y904, B9GCF2_ORYSJ, Q0D701_ORYSJ, Q0DRD1_ORYSJ, Q0IPW3_ORYSJ, Q10DR8_ORYSJ, Q10MR3_ORYSJ, ADF5, Q5QMW7_ORYSJ, Act, ADF1, Q6ZAC2_ORYSJ, Q6ZGW3_ORYSJ, Q75HX0_ORYSJ, Q75M66_ORYSJ, ADF3, Q8SA01_ORYSJ, P0044F08.16, ADF2
Mixed, incl. Glutathione oxidoreductase activity, and TBC/RABGAPs: A0A0N7KEI6, A0A0P0V022, A0A0P0V9Q3, A0A0P0VP98, A0A0P0W9V1, A0A0P0WE56, A0A0P0WL75, A0A0P0WUF9, A0A0P0X051, A0A0P0X7S2, A0A0P0XIH9, A0A0P0XS57, A0A0P0XYV7, A0A0P0Y2G3, A0A0P0Y7C3, A0A0P0Y7D1, Q0D869_ORYSJ, Q0IN13_ORYSJ, Q0IYB0_ORYSJ, Q0J0Q3_ORYSJ, Q0JHH7_ORYSJ, BC1, MSRB5, VLN2, Q10L92_ORYSJ, Q10RT4_ORYSJ, Q2QY48_ORYSJ, Q2QYI7_ORYSJ, Q2RAV7_ORYSJ, Q2RBA9_ORYSJ, Q5N703_ORYSJ, Q5VQU1_ORYSJ, Q60DI7_ORYSJ, BC10, Q67X21_ORYSJ, Q69ML2_ORYSJ, Q69S84_ORYSJ, Q69TZ2_ORYSJ, Q6ATX0_ORYSJ, Q6H678_ORYSJ, Q6H8E4_ORYSJ, P0700F06.15-1, Q6K8D2_ORYSJ, Q6YUW0_ORYSJ, Q6YXZ9_ORYSJ, Q6YYK8_ORYSJ, Q6Z9R3_ORYSJ, Q7X6B6_ORYSJ, Q7XVH0_ORYSJ, Q84P94_ORYSJ, Q8H3C6_ORYSJ, Q8H3H8_ORYSJ, Q8H5B5_ORYSJ, Q8LJK2_ORYSJ, WOX5, Q8S6N3_ORYSJ, Q8S7X1_ORYSJ, Q941V7_ORYSJ, Q9LI27_ORYSJ
Mixed, incl. Glutathione oxidoreductase activity, and TLC ATP/ADP transporter: A0A0N7KEI6, A0A0P0V022, A0A0P0V9Q3, A0A0P0VP98, A0A0P0WE56, A0A0P0WL75, A0A0P0WUF9, A0A0P0X051, A0A0P0X7S2, A0A0P0XIH9, Q0IN13_ORYSJ, Q0IYB0_ORYSJ, Q0J0Q3_ORYSJ, Q0JHH7_ORYSJ, MSRB5, VLN2, Q10L92_ORYSJ, Q10RT4_ORYSJ, Q5VQU1_ORYSJ, Q60DI7_ORYSJ, Q67X21_ORYSJ, Q69TZ2_ORYSJ, Q6ATX0_ORYSJ, Q6H678_ORYSJ, Q6H8E4_ORYSJ, Q6K8D2_ORYSJ, Q6YUW0_ORYSJ, Q6YXZ9_ORYSJ, Q6YYK8_ORYSJ, Q6Z9R3_ORYSJ, Q7X6B6_ORYSJ, Q7XVH0_ORYSJ, Q84P94_ORYSJ, Q8H3C6_ORYSJ, Q8H5B5_ORYSJ, Q8LJK2_ORYSJ, WOX5, Q8S7X1_ORYSJ, Q941V7_ORYSJ, Q9LI27_ORYSJ
Glutathione oxidoreductase activity, and TLC ATP/ADP transporter: A0A0N7KEI6, A0A0P0V022, A0A0P0VP98, A0A0P0WE56, A0A0P0WL75, A0A0P0X051, A0A0P0XIH9, Q0IYB0_ORYSJ, Q0J0Q3_ORYSJ, MSRB5, Q10L92_ORYSJ, Q10RT4_ORYSJ, Q5VQU1_ORYSJ, Q60DI7_ORYSJ, Q67X21_ORYSJ, Q69TZ2_ORYSJ, Q6ATX0_ORYSJ, Q6H678_ORYSJ, Q6H8E4_ORYSJ, Q6YUW0_ORYSJ, Q6YXZ9_ORYSJ, Q6YYK8_ORYSJ, Q7X6B6_ORYSJ, Q7XVH0_ORYSJ, Q84P94_ORYSJ, Q8H3C6_ORYSJ, Q8H5B5_ORYSJ, Q8LJK2_ORYSJ, Q8S7X1_ORYSJ, Q941V7_ORYSJ, Q9LI27_ORYSJ
Glutathione oxidoreductase activity, and TLC ATP/ADP transporter: A0A0N7KEI6, A0A0P0VP98, A0A0P0WE56, A0A0P0WL75, A0A0P0X051, A0A0P0XIH9, Q0IYB0_ORYSJ, MSRB5, Q10L92_ORYSJ, Q5VQU1_ORYSJ, Q60DI7_ORYSJ, Q67X21_ORYSJ, Q69TZ2_ORYSJ, Q6ATX0_ORYSJ, Q6H8E4_ORYSJ, Q6YUW0_ORYSJ, Q6YXZ9_ORYSJ, Q6YYK8_ORYSJ, Q8H5B5_ORYSJ, Q8LJK2_ORYSJ, Q8S7X1_ORYSJ, Q941V7_ORYSJ
Glutathione oxidoreductase activity: A0A0N7KEI6, A0A0P0VP98, A0A0P0WE56, A0A0P0WL75, A0A0P0X051, A0A0P0XIH9, Q0IYB0_ORYSJ, Q10L92_ORYSJ, Q5VQU1_ORYSJ, Q67X21_ORYSJ, Q6ATX0_ORYSJ, Q6H8E4_ORYSJ, Q6YXZ9_ORYSJ, Q6YYK8_ORYSJ, Q8H5B5_ORYSJ
Mixed, incl. Regulation of actin filament depolymerization, and cAMP-mediated signaling: A0A0P0W9M6, A0A0P0Y904, B9GCF2_ORYSJ, Q0D701_ORYSJ, Q0DRD1_ORYSJ, Q10DR8_ORYSJ, Q10MR3_ORYSJ, Q5QMW7_ORYSJ, Q6ZAC2_ORYSJ, Q6ZGW3_ORYSJ, Q75HX0_ORYSJ, Q75M66_ORYSJ, ADF3, Q8SA01_ORYSJ, P0044F08.16, ADF2
TLC ATP/ADP transporter, and Glutathione oxidoreductase activity: A0A0P0VP98, A0A0P0WE56, A0A0P0X051, Q0IYB0_ORYSJ, Q10L92_ORYSJ, Q5VQU1_ORYSJ, Q6H8E4_ORYSJ, Q6YXZ9_ORYSJ, Q6YYK8_ORYSJ, Q8H5B5_ORYSJ
TLC ATP/ADP transporter, and Actin filament network formation: Q0IYB0_ORYSJ, Q10L92_ORYSJ, Q5VQU1_ORYSJ, Q6H8E4_ORYSJ, Q6YXZ9_ORYSJ
Mixed, incl. F-actin-capping protein subunit alpha/beta, and Actin filament network formation: A0A0P0W9M6, A0A0P0Y904, Q0D701_ORYSJ, Q0DRD1_ORYSJ, Q10MR3_ORYSJ, Q5QMW7_ORYSJ, Q6ZAC2_ORYSJ, Q6ZGW3_ORYSJ, Q75M66_ORYSJ, P0044F08.16
Mixed, incl. Uncharacterised protein family UPF0114, plant, and DCC1-like thiol-disulfide oxidoreductase family: A0A0P0V022, Q0J0Q3_ORYSJ, Q84P94_ORYSJ, Q8H3C6_ORYSJ, Q9LI27_ORYSJ
F-actin-capping protein subunit alpha/beta, and Positive regulation of protein depolymerization: A0A0P0W9M6, Q0D701_ORYSJ, Q10MR3_ORYSJ, Q75M66_ORYSJ, P0044F08.16
Mixed, incl. Villin headpiece domain, and Protein WUSCHEL-like: A0A0P0X7S2, Q0JHH7_ORYSJ, VLN2, Q6K8D2_ORYSJ, WOX5
Mixed, incl. Folate biosynthesis, and E3 ligase, CCCH-type zinc finger: A0A0P0XS57, A0A0P0XYV7, A0A0P0Y7C3, A0A0P0Y7D1, Q0D869_ORYSJ, BC1, Q2QY48_ORYSJ, Q2QYI7_ORYSJ, Q2RAV7_ORYSJ, Q2RBA9_ORYSJ, BC10, Q69ML2_ORYSJ, Q69S84_ORYSJ, P0700F06.15-1, Q8H3H8_ORYSJ, Q8S6N3_ORYSJ
Mixed, incl. E3 ligase, CCCH-type zinc finger, and Organic solute transporter subunit alpha/Transmembrane protein 184: Q2QYI7_ORYSJ, Q2RBA9_ORYSJ, Q69S84_ORYSJ, P0700F06.15-1, Q8H3H8_ORYSJ, Q8S6N3_ORYSJ
Folate biosynthesis, and Protein kinase domain: A0A0P0XS57, A0A0P0XYV7, A0A0P0Y7C3, Q0D869_ORYSJ, Q69ML2_ORYSJ
G protein-coupled receptor activity, and Transmembrane protein 230: A0A0P0VA50, B9FER1_ORYSJ, C7JA51_ORYSJ, Q5NBQ2_ORYSJ, Q5W7C4_ORYSJ, Q6L517_ORYSJ, Q75J22_ORYSJ, Q7XM97_ORYSJ, Q8S1S0_ORYSJ, 134P10.3
G protein-coupled receptor activity: A0A0P0VA50, Q5NBQ2_ORYSJ, Q75J22_ORYSJ, Q7XM97_ORYSJ, 134P10.3
Mixed, incl. Phosphatidylglycerol metabolic process, and Monocarboxylic acid transmembrane transporter activity: A0A0N7KMU6, A0A0P0UZT6, A0A0P0WFP9, A0A0P0WIR4, A0A0P0WT25, A0A0P0XNF3, A0A0P0XWF0, A0A0P0XZT3, A0A0P0Y3E2, A0A0P0Y3F4, B7F1Z9_ORYSJ, B7F9A6_ORYSJ, B7FAK3_ORYSJ, B9FNQ2_ORYSJ, C7J0Z6_ORYSJ, Q0D5K8_ORYSJ, Q0DGM1_ORYSJ, Q10HZ8_ORYSJ, Q10I13_ORYSJ, Q2QNQ6_ORYSJ, Q2QZT1_ORYSJ, Q53PG6_ORYSJ, Q5JNL3_ORYSJ, Q5N7V0_ORYSJ, Q5QM65_ORYSJ, Q6ESG7_ORYSJ, Q6F2V0_ORYSJ, Q6F385_ORYSJ, Q6H4I2_ORYSJ, Q6K7D7_ORYSJ, Q6YU99_ORYSJ, Q6Z565_ORYSJ, Q6ZA15_ORYSJ, Q6ZB58_ORYSJ, Q6ZGV3_ORYSJ, Q7XAN1_ORYSJ, Q7XC53_ORYSJ, Q7XIM1_ORYSJ, Q7XIT4_ORYSJ, Q7XQN3_ORYSJ, Q8H071_ORYSJ
Mixed, incl. TMEM14 family, and Pyruvate transport: A0A0P0WFP9, A0A0P0WIR4, A0A0P0XWF0, A0A0P0XZT3, B7F9A6_ORYSJ, B7FAK3_ORYSJ, C7J0Z6_ORYSJ, Q0D5K8_ORYSJ, Q10HZ8_ORYSJ, Q10I13_ORYSJ, Q2QNQ6_ORYSJ, Q2QZT1_ORYSJ, Q53PG6_ORYSJ, Q5QM65_ORYSJ, Q6ESG7_ORYSJ, Q6H4I2_ORYSJ, Q6K7D7_ORYSJ, Q6YU99_ORYSJ, Q6Z565_ORYSJ, Q6ZB58_ORYSJ, Q7XAN1_ORYSJ, Q7XIM1_ORYSJ, Q7XIT4_ORYSJ, Q7XQN3_ORYSJ
Mixed, incl. TMEM14 family, and Domain of unknown function DUF4149: A0A0P0WFP9, A0A0P0WIR4, A0A0P0XWF0, B7F9A6_ORYSJ, B7FAK3_ORYSJ, C7J0Z6_ORYSJ, Q10HZ8_ORYSJ, Q10I13_ORYSJ, Q2QNQ6_ORYSJ, Q2QZT1_ORYSJ, Q5QM65_ORYSJ, Q6ESG7_ORYSJ, Q6K7D7_ORYSJ, Q6YU99_ORYSJ, Q7XAN1_ORYSJ, Q7XIM1_ORYSJ, Q7XQN3_ORYSJ
Mixed, incl. TMEM14 family, and Domain of unknown function DUF4149: A0A0P0WFP9, A0A0P0XWF0, B7F9A6_ORYSJ, B7FAK3_ORYSJ, C7J0Z6_ORYSJ, Q2QNQ6_ORYSJ, Q2QZT1_ORYSJ, Q5QM65_ORYSJ, Q6ESG7_ORYSJ, Q6K7D7_ORYSJ, Q6YU99_ORYSJ, Q7XQN3_ORYSJ
TMEM14 family, and Regulation of acylglycerol transport: A0A0P0WFP9, A0A0P0XWF0, B7F9A6_ORYSJ, B7FAK3_ORYSJ, Q5QM65_ORYSJ, Q7XQN3_ORYSJ
Pyruvate transport: Q0D5K8_ORYSJ, Q6H4I2_ORYSJ, Q6Z565_ORYSJ, Q6ZB58_ORYSJ, Q7XIT4_ORYSJ
Mixed, incl. Phosphatidylglycerol metabolic process, and PRELI-like family: A0A0N7KMU6, A0A0P0UZT6, A0A0P0WT25, A0A0P0XNF3, A0A0P0Y3E2, A0A0P0Y3F4, B7F1Z9_ORYSJ, B9FNQ2_ORYSJ, Q0DGM1_ORYSJ, Q5JNL3_ORYSJ, Q5N7V0_ORYSJ, Q6F2V0_ORYSJ, Q6F385_ORYSJ, Q6ZA15_ORYSJ, Q6ZGV3_ORYSJ, Q7XC53_ORYSJ, Q8H071_ORYSJ
PRELI-like family, and Phosphatidate cytidylyltransferase, mitochondrial: A0A0P0XNF3, A0A0P0Y3F4, B7F1Z9_ORYSJ, Q5N7V0_ORYSJ, Q6ZGV3_ORYSJ
Mitochondrial carrier protein Mtm1-like, and PITH domain: A0A0P0UZT6, Q6F2V0_ORYSJ, Q6F385_ORYSJ, Q6ZA15_ORYSJ, Q7XC53_ORYSJ
DNA binding domain, and Viral genome replication: A0A0N7KTD0, A0A0P0UZM3, A0A0P0V159, A0A0P0V4K4, A0A0P0V9Q5, A0A0P0VQA2, A0A0P0W498, A0A0P0WHU6, A0A0P0WIN4, A0A0P0WKP9, A0A0P0WNK5, A0A0P0WNQ6, A0A0P0WSW3, A0A0P0X3I8, A0A0P0XDH4, A0A0P0Y7V1, A3AWY9_ORYSJ, B7F1L8_ORYSJ, WRKY28, Q0DPW0_ORYSJ, Q0J945_ORYSJ, Q0JBA9_ORYSJ, WRKY51, Q0JKQ9_ORYSJ, Q10I36_ORYSJ, Q10QF0_ORYSJ, Q10SN1_ORYSJ, Q2QMB5_ORYSJ, Q2QQ06_ORYSJ, Q2QYJ6_ORYSJ, Q2RBB8_ORYSJ, Q2RBC3_ORYSJ, EXPA18, EXPA9, Q5VMX9_ORYSJ, Q5VRX5_ORYSJ, WRKY45-1, Q5W6D9_ORYSJ, Q5ZEA2_ORYSJ, Q69K21_ORYSJ, Q69L84_ORYSJ, Q6AUN3_ORYSJ, WRKY76, Q6ET30_ORYSJ, WRKY42, WRKY71, Q6YS19_ORYSJ, Q6Z343_ORYSJ, Q6Z8E9_ORYSJ, Q75KW2_ORYSJ, Q7EZC8_ORYSJ, Q7X7G3_ORYSJ, Q84T64_ORYSJ, Q8LMS2_ORYSJ, Q8LNN5_ORYSJ, WRKY21, WRKY23, WRKY14, WRKY13, WRKY11
DNA binding domain, and G-box-binding factor-like: A0A0N7KTD0, A0A0P0UZM3, A0A0P0V159, A0A0P0V4K4, A0A0P0V9Q5, A0A0P0VQA2, A0A0P0W498, A0A0P0WHU6, A0A0P0WIN4, A0A0P0WKP9, A0A0P0WNK5, A0A0P0WNQ6, A0A0P0WSW3, A0A0P0X3I8, A0A0P0XDH4, A0A0P0Y7V1, A3AWY9_ORYSJ, B7F1L8_ORYSJ, WRKY28, Q0DPW0_ORYSJ, Q0JBA9_ORYSJ, WRKY51, Q0JKQ9_ORYSJ, Q2QMB5_ORYSJ, Q2QYJ6_ORYSJ, Q2RBB8_ORYSJ, Q2RBC3_ORYSJ, EXPA18, EXPA9, Q5VMX9_ORYSJ, Q5VRX5_ORYSJ, WRKY45-1, Q5W6D9_ORYSJ, Q5ZEA2_ORYSJ, Q69K21_ORYSJ, Q6AUN3_ORYSJ, WRKY76, WRKY42, WRKY71, Q6Z8E9_ORYSJ, Q75KW2_ORYSJ, Q7X7G3_ORYSJ, Q84T64_ORYSJ, WRKY21, WRKY23, WRKY14, WRKY13, WRKY11
DNA binding domain, and G-box-binding factor-like: A0A0N7KTD0, A0A0P0UZM3, A0A0P0V159, A0A0P0V4K4, A0A0P0V9Q5, A0A0P0VQA2, A0A0P0W498, A0A0P0WHU6, A0A0P0WIN4, A0A0P0WKP9, A0A0P0WNK5, A0A0P0WNQ6, A0A0P0WSW3, A0A0P0X3I8, A0A0P0XDH4, A0A0P0Y7V1, B7F1L8_ORYSJ, WRKY28, Q0DPW0_ORYSJ, Q0JBA9_ORYSJ, WRKY51, Q0JKQ9_ORYSJ, Q2QMB5_ORYSJ, Q2QYJ6_ORYSJ, Q2RBB8_ORYSJ, Q2RBC3_ORYSJ, EXPA18, EXPA9, Q5VMX9_ORYSJ, Q5VRX5_ORYSJ, WRKY45-1, Q5W6D9_ORYSJ, Q69K21_ORYSJ, Q6AUN3_ORYSJ, WRKY76, WRKY42, WRKY71, Q6Z8E9_ORYSJ, Q75KW2_ORYSJ, Q84T64_ORYSJ, WRKY21, WRKY14, WRKY13
